AGORA2 Thermoanaerobacter pseudethanolicus ATCC 33223: Vitamin B2 metabolism
Organism: Thermoanaerobacter pseudethanolicus ATCC 33223
10 reactions and 7 genes.

1. 3,4-Dihydroxy-2-butanone-4-phosphate synthase (DB4PS), EC 4.1.99.12
   D-ribulose 5-phosphate(2-) => 3,4-dihydroxy-2-butanone 4-phosphate + Formate + proton  (cytosol)
   Genes: TETH39_RS00110 and TETH39_RS00110

2. riboflavin synthase (RBFSa), EC 2.5.1.9
   4-(1-D-Ribitylamino)-5-aminouracil + 3,4-dihydroxy-2-butanone 4-phosphate => 6,7-Dimethyl-8-(1-D-ribityl)lumazine + 2 Water + hydrogenphosphate  (cytosol)
   Genes: TETH39_RS00115

3. riboflavin synthase (RBFSb), EC 2.5.1.9
   2 6,7-Dimethyl-8-(1-D-ribityl)lumazine => 4-(1-D-Ribitylamino)-5-aminouracil + Riboflavin  (cytosol)
   Genes: TETH39_RS00105

4. Riboflavin Kinase (RBFK), EC 2.7.1.26
   ATP + Riboflavin => ADP + FMN + proton  (cytosol)
   Genes: TETH39_RS06135 and TETH39_RS06135

5. FMN Adenylyltransferase (FMNAT), EC 2.7.7.2
   ATP + FMN + proton => Flavin adenine dinucleotide oxidized + Diphosphate  (cytosol)
   Genes: TETH39_RS06135 and TETH39_RS06135

6. GTP cyclohydrolase II (GTPCII), EC 3.5.4.25
   GTP + 3 Water => 2,5-Diamino-6-hydroxy-4-(5-phosphoribosylamino)-pyrimidine + Formate + 2 proton + Diphosphate  (cytosol)
   Genes: TETH39_RS00110

7. diaminohydroxyphosphoribosylaminopyrimidine deaminase (DHPPDA), EC 3.5.4.26
   2,5-Diamino-6-hydroxy-4-(5-phosphoribosylamino)-pyrimidine + Water + proton => 5-Amino-6-(5-phosphoribosylamino)uracil + Ammonium  (cytosol)
   Genes: TETH39_RS00100 and TETH39_RS00100

8. 5-amino-6-(5-phosphoribosylamino)uracil reductase (APRAUR), EC 1.1.1.193
   5-Amino-6-(5-phosphoribosylamino)uracil + proton + Nicotinamide adenine dinucleotide phosphate - reduced => 5-Amino-6-(5-phosphoribitylamino)uracil + Nicotinamide adenine dinucleotide phosphate  (cytosol)
   Genes: TETH39_RS00100

9. GTP diphosphokinase (GTPDPK), EC 2.7.6.5
   ATP + GTP => AMP + Guanosine 3-diphosphate 5-triphosphate + proton  (cytosol)
   Genes: TETH39_RS05255

10. 5-Nucleotidase (dTMP) (NTD5_a), EC 3.1.3.35, 3.1.3.5, 3.1.3.89
   Water + NMN => hydrogenphosphate + N-Ribosylnicotinamide  (cytosol)
   Genes: TETH39_RS09875